Cell wall organisation > pectin > homogalacturonan > modification and degradation > pectin methylesterase
Physcomitrium patens, MapMan bin assignment (PLAZA 5.0)

Identifier: 21.3.1.2.1
Parent bin: Cell wall organisation > pectin > homogalacturonan > modification and degradation

Genes assigned to this bin (43):
LOC112285472 LOC112274258 LOC112277671 Pp3c16_19430 LOC112290030 LOC112295284 LOC112294112 LOC112287715 LOC112273908 LOC112288053 Pp3c3_32350 LOC112278783 LOC112280632 LOC112289407 Pp3c8_3840 LOC112282756 LOC112279276 LOC112293816 LOC112296037 LOC112279876 LOC112285626 Pp3c3_36450 LOC112278953 LOC112283988 LOC112285704
LOC112294969 LOC112277451 Pp3c8_460 LOC112281072 LOC112295283 LOC112287289 LOC112281747 pme1 LOC112277422 LOC112292604 LOC112280144 Pp3c12_12490 LOC112277198 LOC112279821 LOC112282943 LOC112287359 LOC112287452 LOC112279679
